# Nucleotide metabolism > purines > salvage pathway > adenosine kinase (ADK)

Organism: Marchantia polymorpha
Source: MapMan bin assignment (MapMan store resource 538)

Genes assigned to this bin (1):
- mapoly0036s0103

Identifier: 6.1.3.3
Parent bin: Nucleotide metabolism > purines > salvage pathway
